# Lipoic acid metabolism - Salinimonas iocasae
KEGG pathway salk00785
Organism: Salinimonas iocasae (Prokaryotes > Bacteria > other Gammaproteobacteria > Salinimonas)
Genes are placed on KEGG's reference pathway by orthology. The organism may not use every step.
Class: Metabolism > Metabolism of cofactors and vitamins

[Pyruvate oxidation, pyruvate => acetyl-CoA (module M00307, complete in this genome)]
Step 1: Pyruvate + Thiamin diphosphate => 2-(alpha-Hydroxyethyl)thiamine diphosphate. Pyruvate + Thiamin diphosphate <=> 2-(alpha-Hydroxyethyl)thiamine diphosphate + CO2 (R00014, EC 1.2.4.1). Catalysed by pyruvate dehydrogenase E1 component: aceE (FBQ74_04525).
Step 2: 2-(alpha-Hydroxyethyl)thiamine diphosphate + Enzyme N6-(lipoyl)lysine <=> [Dihydrolipoyllysine-residue acetyltransferase] S-acetyldihydrolipoyllysine + Thiamin diphosphate (R03270, EC 1.2.4.1). Catalysed by pyruvate dehydrogenase E1 component: aceE.
Step 3: [Dihydrolipoyllysine-residue acetyltransferase] S-acetyldihydrolipoyllysine => Acetyl-CoA + Enzyme N6-(dihydrolipoyl)lysine. Acetyl-CoA + Enzyme N6-(dihydrolipoyl)lysine <=> CoA + [Dihydrolipoyllysine-residue acetyltransferase] S-acetyldihydrolipoyllysine (R02569, EC 2.3.1.12). Catalysed by pyruvate dehydrogenase E2 component (dihydrolipoyllysine-residue acetyltransferase): aceF (FBQ74_04530).
  Alternative to steps 1-3: Pyruvate => Acetyl-CoA. Pyruvate + CoA + NAD+ <=> Acetyl-CoA + CO2 + NADH + H+ (R00209, EC 1.2.1.104). Catalysed by pyruvate dehydrogenase E1 component: aceE; dihydrolipoyl dehydrogenase: lpdA (FBQ74_04535); pyruvate dehydrogenase E2 component (dihydrolipoyllysine-residue acetyltransferase): aceF.
Step 4: Enzyme N6-(dihydrolipoyl)lysine <=> Enzyme N6-(lipoyl)lysine. Enzyme N6-(dihydrolipoyl)lysine + NAD+ <=> Enzyme N6-(lipoyl)lysine + NADH + H+ (R07618, EC 1.8.1.4). Catalysed by dihydrolipoyl dehydrogenase: lpdA.

[Lipoic acid biosynthesis, plants and bacteria, octanoyl-ACP => dihydrolipoyl-E2/H (module M00881, complete in this genome)]
Step 1: Octanoyl-[acp] => [Lipoyl-carrier protein E2]-N6-octanoyl-L-lysine. Octanoyl-[acp] + Lipoyl-carrier protein E2 <=> [Lipoyl-carrier protein E2]-N6-octanoyl-L-lysine + Acyl-carrier protein (R12427, EC 2.3.1.181). Catalysed by lipoyl(octanoyl) transferase: lipB (FBQ74_09140).
Step 2: [Lipoyl-carrier protein E2]-N6-octanoyl-L-lysine => Enzyme N6-(dihydrolipoyl)lysine. [Lipoyl-carrier protein E2]-N6-octanoyl-L-lysine + [Fe-S] cluster scaffold protein carrying a [4Fe-4S]2+ cluster + 2 S-Adenosyl-L-methionine + 2 Reduced [2Fe-2S] ferredoxin + 8 H+ <=> Enzyme N6-(dihydrolipoyl)lysine + [Fe-S] cluster scaffold protein + 2 Hydrogen sulfide + 4 Fe2+ + 2 L-Methionine + 2 5'-Deoxyadenosine + 2 Oxidized [2Fe-2S] ferredoxin (R12423, EC 2.8.1.8). Catalysed by lipoyl synthase: lipA (FBQ74_09145).
Step 3: From the substrate of step 1: Octanoyl-[acp] => [Glycine cleavage system H]-N6-octanoyl-L-lysine. Octanoyl-[acp] + Glycine cleavage system H <=> [Glycine cleavage system H]-N6-octanoyl-L-lysine + Acyl-carrier protein (R12428, EC 2.3.1.181). Catalysed by lipoyl(octanoyl) transferase: lipB.
Step 4: [Glycine cleavage system H]-N6-octanoyl-L-lysine => Dihydrolipoylprotein. [Glycine cleavage system H]-N6-octanoyl-L-lysine + [Fe-S] cluster scaffold protein carrying a [4Fe-4S]2+ cluster + 2 S-Adenosyl-L-methionine + 2 Reduced [2Fe-2S] ferredoxin + 8 H+ <=> Dihydrolipoylprotein + [Fe-S] cluster scaffold protein + 2 Hydrogen sulfide + 4 Fe2+ + 2 L-Methionine + 2 5'-Deoxyadenosine + 2 Oxidized [2Fe-2S] ferredoxin (R12424, EC 2.8.1.8). Catalysed by lipoyl synthase: lipA.

[Glycine cleavage system (module M00621, complete in this genome)]
Step 1: Glycine + Lipoylprotein <=> [Protein]-S8-aminomethyldihydrolipoyllysine + CO2 (R03425, EC 1.4.4.2). Catalysed by glycine cleavage system P protein (glycine dehydrogenase): gcvP (FBQ74_04660).
Step 2: [Protein]-S8-aminomethyldihydrolipoyllysine + Tetrahydrofolate <=> Dihydrolipoylprotein + 5,10-Methylenetetrahydrofolate + Ammonia (R04125, EC 2.1.2.10). Catalysed by glycine cleavage system T protein (aminomethyltransferase): gcvT (FBQ74_04650).
Step 3: Dihydrolipoylprotein <=> Lipoylprotein. Dihydrolipoylprotein + NAD+ <=> Lipoylprotein + NADH + H+ (R03815, EC 1.8.1.4). Catalysed by dihydrolipoyl dehydrogenase: lpdA.
Step 4: From the substrate of step 2: Glycine + Tetrahydrofolate => Ammonia + 5,10-Methylenetetrahydrofolate. Glycine + Tetrahydrofolate + NAD+ <=> 5,10-Methylenetetrahydrofolate + Ammonia + CO2 + NADH + H+ (R01221, EC 1.4.1.27). Catalysed by glycine cleavage system P protein (glycine dehydrogenase): gcvP; dihydrolipoyl dehydrogenase: lpdA; glycine cleavage system T protein (aminomethyltransferase): gcvT; glycine cleavage system H protein: gcvH (FBQ74_04655).

[Further reactions]
  Links Enzyme N6-(dihydrolipoyl)lysine + 2-Methylpropanoyl-CoA and [Dihydrolipoyllysine-residue (2-methylpropanoyl)transferase] S-(2-methylpropanoyl)dihydrolipoyllysine. 2-Methylpropanoyl-CoA + Enzyme N6-(dihydrolipoyl)lysine <=> CoA + [Dihydrolipoyllysine-residue (2-methylpropanoyl)transferase] S-(2-methylpropanoyl)dihydrolipoyllysine (R02662, EC 2.3.1.168). Catalysed by 2-oxoisovalerate dehydrogenase E2 component (dihydrolipoyl transacylase): FBQ74_08360.
  Links Enzyme N6-(dihydrolipoyl)lysine + (S)-2-Methylbutanoyl-CoA and [Dihydrolipoyllysine-residue (2-methylpropanoyl)transferase] S-(2-methylbutanoyl)dihydrolipoyllysine. (S)-2-Methylbutanoyl-CoA + Enzyme N6-(dihydrolipoyl)lysine <=> CoA + [Dihydrolipoyllysine-residue (2-methylpropanoyl)transferase] S-(2-methylbutanoyl)dihydrolipoyllysine (R03174, EC 2.3.1.168). Catalysed by 2-oxoisovalerate dehydrogenase E2 component (dihydrolipoyl transacylase): FBQ74_08360.
  Links Enzyme N6-(dihydrolipoyl)lysine + 3-Methylbutanoyl-CoA and [Dihydrolipoyllysine-residue (2-methylpropanoyl)transferase] S-(3-methylbutanoyl)dihydrolipoyllysine. 3-Methylbutanoyl-CoA + Enzyme N6-(dihydrolipoyl)lysine <=> CoA + [Dihydrolipoyllysine-residue (2-methylpropanoyl)transferase] S-(3-methylbutanoyl)dihydrolipoyllysine (R04097, EC 2.3.1.168). Catalysed by 2-oxoisovalerate dehydrogenase E2 component (dihydrolipoyl transacylase): FBQ74_08360.
  2-Oxoglutarate + Thiamin diphosphate => 3-Carboxy-1-hydroxypropyl-ThPP. 2-Oxoglutarate + Thiamin diphosphate <=> 3-Carboxy-1-hydroxypropyl-ThPP + CO2 (R00621, EC 1.2.4.2). Catalysed by 2-oxoglutarate dehydrogenase E1 component: FBQ74_08785.
  3-Carboxy-1-hydroxypropyl-ThPP + Enzyme N6-(lipoyl)lysine <=> [Dihydrolipoyllysine-residue succinyltransferase] S-succinyldihydrolipoyllysine + Thiamin diphosphate (R03316, EC 1.2.4.2). Catalysed by 2-oxoglutarate dehydrogenase E1 component: FBQ74_08785.
  Links Thiamin diphosphate + 3-Methyl-2-oxobutanoic acid and 2-Methyl-1-hydroxypropyl-ThPP. 3-Methyl-2-oxobutanoic acid + Thiamin diphosphate <=> 2-Methyl-1-hydroxypropyl-ThPP + CO2 (R07599, EC 1.2.4.4). Catalysed by 2-oxoisovalerate dehydrogenase E1 component subunit alpha: FBQ74_08370; 2-oxoisovalerate dehydrogenase E1 component subunit beta: FBQ74_08365.
  Links 2-Methyl-1-hydroxypropyl-ThPP + Enzyme N6-(lipoyl)lysine and Thiamin diphosphate + [Dihydrolipoyllysine-residue (2-methylpropanoyl)transferase] S-(2-methylpropanoyl)dihydrolipoyllysine. 2-Methyl-1-hydroxypropyl-ThPP + Enzyme N6-(lipoyl)lysine <=> [Dihydrolipoyllysine-residue (2-methylpropanoyl)transferase] S-(2-methylpropanoyl)dihydrolipoyllysine + Thiamin diphosphate (R07600, EC 1.2.4.4). Catalysed by 2-oxoisovalerate dehydrogenase E1 component subunit alpha: FBQ74_08370; 2-oxoisovalerate dehydrogenase E1 component subunit beta: FBQ74_08365.
  Links Thiamin diphosphate + 4-Methyl-2-oxopentanoate and 3-Methyl-1-hydroxybutyl-ThPP. 4-Methyl-2-oxopentanoate + Thiamin diphosphate <=> 3-Methyl-1-hydroxybutyl-ThPP + CO2 (R07601, EC 1.2.4.4). Catalysed by 2-oxoisovalerate dehydrogenase E1 component subunit alpha: FBQ74_08370; 2-oxoisovalerate dehydrogenase E1 component subunit beta: FBQ74_08365.
  Links 3-Methyl-1-hydroxybutyl-ThPP + Enzyme N6-(lipoyl)lysine and Thiamin diphosphate + [Dihydrolipoyllysine-residue (2-methylpropanoyl)transferase] S-(3-methylbutanoyl)dihydrolipoyllysine. 3-Methyl-1-hydroxybutyl-ThPP + Enzyme N6-(lipoyl)lysine <=> [Dihydrolipoyllysine-residue (2-methylpropanoyl)transferase] S-(3-methylbutanoyl)dihydrolipoyllysine + Thiamin diphosphate (R07602, EC 1.2.4.4). Catalysed by 2-oxoisovalerate dehydrogenase E1 component subunit alpha: FBQ74_08370; 2-oxoisovalerate dehydrogenase E1 component subunit beta: FBQ74_08365.
  Links Thiamin diphosphate + (S)-3-Methyl-2-oxopentanoic acid and 2-Methyl-1-hydroxybutyl-ThPP. (S)-3-Methyl-2-oxopentanoic acid + Thiamin diphosphate <=> 2-Methyl-1-hydroxybutyl-ThPP + CO2 (R07603, EC 1.2.4.4). Catalysed by 2-oxoisovalerate dehydrogenase E1 component subunit alpha: FBQ74_08370; 2-oxoisovalerate dehydrogenase E1 component subunit beta: FBQ74_08365.
  Links 2-Methyl-1-hydroxybutyl-ThPP + Enzyme N6-(lipoyl)lysine and Thiamin diphosphate + [Dihydrolipoyllysine-residue (2-methylpropanoyl)transferase] S-(2-methylbutanoyl)dihydrolipoyllysine. 2-Methyl-1-hydroxybutyl-ThPP + Enzyme N6-(lipoyl)lysine <=> [Dihydrolipoyllysine-residue (2-methylpropanoyl)transferase] S-(2-methylbutanoyl)dihydrolipoyllysine + Thiamin diphosphate (R07604, EC 1.2.4.4). Catalysed by 2-oxoisovalerate dehydrogenase E1 component subunit alpha: FBQ74_08370; 2-oxoisovalerate dehydrogenase E1 component subunit beta: FBQ74_08365.
  [Dihydrolipoyllysine-residue succinyltransferase] S-glutaryldihydrolipoyllysine => Enzyme N6-(dihydrolipoyl)lysine + Glutaryl-CoA. Glutaryl-CoA + Enzyme N6-(dihydrolipoyl)lysine <=> CoA + [Dihydrolipoyllysine-residue succinyltransferase] S-glutaryldihydrolipoyllysine (R02571, EC 2.3.1.61). Catalysed by 2-oxoglutarate dehydrogenase E2 component (dihydrolipoamide succinyltransferase): odhB (FBQ74_08780).
  [Dihydrolipoyllysine-residue succinyltransferase] S-succinyldihydrolipoyllysine => Succinyl-CoA + Enzyme N6-(dihydrolipoyl)lysine. Succinyl-CoA + Enzyme N6-(dihydrolipoyl)lysine <=> CoA + [Dihydrolipoyllysine-residue succinyltransferase] S-succinyldihydrolipoyllysine (R02570, EC 2.3.1.61). Catalysed by 2-oxoglutarate dehydrogenase E2 component (dihydrolipoamide succinyltransferase): odhB.

[Modules complete in this genome]
  Glycine cleavage system (M00621)
  Pyruvate oxidation, pyruvate => acetyl-CoA (M00307)
  Lipoic acid biosynthesis, plants and bacteria, octanoyl-ACP => dihydrolipoyl-E2/H (M00881)
